A KEGG organism pathway
Organism: Brachybacterium faecium (Prokaryotes > Bacteria > Actinomycetota > Brachybacterium)
Genes are placed on KEGG's reference pathway by orthology. The organism may not use every step.

[Interactions and regulation (reference wiring, genes placed by orthology)]
Bfae_07030 [ptsI] activates Bfae_03520 [ptsH]/Bfae_07040 [ptsH] by phosphorylation.
Bfae_03520 [ptsH]/Bfae_07040 [ptsH] activates Bfae_07060 [mtlA] and the complex of Bfae_09230 [gatB] + Bfae_03830 [gatA] by phosphorylation.
The complex of Bfae_09230 [gatB] + Bfae_03830 [gatA] is linked to Galactitol 1-phosphate (relation type not given).
Bfae_07060 [mtlA] is linked to D-Mannitol 1-phosphate (relation type not given).
Bfae_03520 [ptsH]/Bfae_07040 [ptsH] activates Bfae_22320 [fruA] by phosphorylation.
Bfae_22310 [fruK] is linked to beta-D-Fructose 1,6-bisphosphate (relation type not given).
Galactitol is linked to the complex of Bfae_09230 [gatB] + Bfae_03830 [gatA] (relation type not given).
Mannitol is linked to Bfae_07060 [mtlA] (relation type not given).

[Genes]
Bfae_07030: phosphoenolpyruvate--protein phosphotransferase [K08483; EC 2.7.3.9]
Bfae_03520: phosphotransferase system HPr (HPr) family protein [K02784]
Bfae_07040: phosphotransferase system HPr (HPr) family protein [K02784]
Bfae_07060: phosphotransferase system, mannitol-specific IIBC component [K02800; EC 2.7.1.197]
Bfae_03830: phosphotransferase system mannitol/fructose-specifc IIA component (Ntr-type) [K02773; EC 2.7.1.200]
Bfae_09230: phosphotransferase system, galactitol-specific IIB component [K02774; EC 2.7.1.200]
Bfae_22320: PTS system IIA component/PTS system IIB component/PTS system IIC component [K02770; EC 2.7.1.202]
Bfae_22310: 1-phosphofructokinase [K00882; EC 2.7.1.56]

This pathway is Phosphotransferase system (PTS) - Brachybacterium faecium.
KEGG pathway bfa02060
Class: Environmental Information Processing > Membrane transport
